Organism: Pontibacillus yanchengensis Y32. Proteins placed by automatic annotation (unreviewed entries).

Member: phosphatidylglycerol--prolipoprotein diacylglyceryl transferase (EC 2.5.1.145). Genes: lgt (N782_10025, A0A0A2TBK3)
  L-cysteinyl-[prolipoprotein] + a 1,2-diacyl-sn-glycero-3-phospho-(1'-sn-glycerol) = an S-1,2-diacyl-sn-glyceryl-L-cysteinyl-[prolipoprotein] + sn-glycerol 1-phosphate + H(+) [RHEA:56712]

Pathway: lipoprotein biosynthesis (diacylglyceryl transfer) (protein modification) in Pontibacillus yanchengensis Y32.
